Cell division > meiotic recombination > meiotic crossover > class II interference-insensitive crossover pathway
Oryza sativa Japonica Group, MapMan bin assignment (MapMan store resource 541)

Identifier: 13.3.5.2
Parent bin: Cell division > meiotic recombination > meiotic crossover
Child terms with annotated genes: Cell division > meiotic recombination > meiotic crossover > class II interference-insensitive crossover pathway > MUS81-dependent pathway (2); Cell division > meiotic recombination > meiotic crossover > class II interference-insensitive crossover pathway > MUS81-independent pathway (4); Cell division > meiotic recombination > meiotic crossover > class II interference-insensitive crossover pathway > Holliday junction resolvase (GEN1) (1); Cell division > meiotic recombination > meiotic crossover > class II interference-insensitive crossover pathway > Holliday junction resolvase (SEND1) (1)

Cell division > meiotic recombination > meiotic crossover > class II interference-insensitive crossover pathway > MUS81-dependent pathway (2):
LOC4337213 LOC4325837

Cell division > meiotic recombination > meiotic crossover > class II interference-insensitive crossover pathway > MUS81-independent pathway (4):
- LOC4328050 (uncharacterized LOC4328050)
- LOC4340269 (fanconi-associated nuclease 1 homolog)
- LOC4342426 (uncharacterized LOC4342426)
- LOC9271765 (uncharacterized LOC9271765)

Cell division > meiotic recombination > meiotic crossover > class II interference-insensitive crossover pathway > Holliday junction resolvase (GEN1) (1):
LOC4347617

Cell division > meiotic recombination > meiotic crossover > class II interference-insensitive crossover pathway > Holliday junction resolvase (SEND1) (1):
LOC4344420
